Pathway: Mycolic acid biosynthesis - Roseivivax marinus
KEGG pathway rmh00074
Organism: Roseivivax marinus (Prokaryotes > Bacteria > Alphaproteobacteria > Roseivivax)
The steps and any description are KEGG's general ones. This genome's genes are matched to them by orthology.
Class: Metabolism > Lipid metabolism

[Reactions]
- Malonyl-CoA + Acyl-carrier protein => Malonyl-[acyl-carrier protein]. Malonyl-CoA + Acyl-carrier protein <=> CoA + Malonyl-[acyl-carrier protein] (R01626, EC 2.3.1.39). Catalysed by [acyl-carrier-protein] S-malonyltransferase: fabD (LVO79_07590).
- Apo-[acyl-carrier protein] => Acyl-carrier protein. CoA + Apo-[acyl-carrier protein] <=> Adenosine 3',5'-bisphosphate + Acyl-carrier protein (R01625, EC 2.7.8.7). Catalysed by holo-[acyl-carrier protein] synthase: acpS (LVO79_17680).

[Other genes on the map]
- LVO79_07600: acyl carrier protein [K02078]
- LVO79_10980: phosphopantetheine-binding protein [K02078]
